Organism: Hordeum vulgare
Source: MapMan bin assignment (PLAZA 5.0)

Genes assigned to this bin (2):
- Horvu_MOREX_1H01G617600
- Horvu_MOREX_3H01G285200

MapMan bin: RNA processing > pre-mRNA splicing > spliceosome assembly and disassembly > RNA helicase activities > RNA helicase (Sub2)
Identifier: 16.2.7.1.1
Parent bin: RNA processing > pre-mRNA splicing > spliceosome assembly and disassembly > RNA helicase activities
